Organism: Georgenia yuyongxinii. Proteins placed by automatic annotation (unreviewed entries).

Sub-pathway: nicotinate D-ribonucleotide from nicotinate
Step 1 of 1: nicotinate phosphoribosyltransferase (EC 6.3.4.21). Genes: FJ693_11445 (A0A552WQ58)
  5-phospho-alpha-D-ribose 1-diphosphate + nicotinate + ATP + H2O = nicotinate beta-D-ribonucleotide + ADP + phosphate + diphosphate [RHEA:36163]

Sub-pathway: deamido-NAD(+) from nicotinate D-ribonucleotide
Step 1 of 1: nicotinate-nucleotide adenylyltransferase (EC 2.7.7.18). Genes: nadD (FJ693_12930, A0A552WPJ3)
  nicotinate beta-D-ribonucleotide + ATP + H(+) = deamido-NAD(+) + diphosphate [RHEA:22860]

Sub-pathway: NAD(+) from deamido-NAD(+) (L-Gln route)
Step 1 of 1: NAD(+) synthase (glutamine-hydrolyzing) (EC 6.3.5.1). Genes: nadE (FJ693_03865, A0A552WVR9)
  deamido-NAD(+) + L-glutamine + ATP + H2O = L-glutamate + AMP + diphosphate + NAD(+) + H(+) [RHEA:24384]

Pathway: NAD(+) biosynthesis (cofactor biosynthesis) in Georgenia yuyongxinii.
